Pathway: Insect hormone biosynthesis - Lemur catta (Ring-tailed lemur)
KEGG pathway lcat00981
Organism: Lemur catta (Ring-tailed lemur) (Eukaryotes > Animals > Mammals > Primates)
Genes are placed on KEGG's reference pathway by orthology. The organism may not use every step.
Class: Metabolism > Metabolism of terpenoids and polyketides

[Reactions]
2-trans,6-trans-Farnesal => Farnesoic acid. 2-trans,6-trans-Farnesal + NAD+ + H2O <=> Farnesoic acid + NADH + H+ (R08146, EC 1.2.1.3). Catalysed by aldehyde dehydrogenase (NAD+): ALDH2 (123626041), ALDH1B1 (123645957), ALDH3A2 (123650578).
